Pathway: Pentose and glucuronate interconversions - Aerococcus loyolae
KEGG pathway aloy00040
Organism: Aerococcus loyolae (Prokaryotes > Bacteria > Bacilli > Aerococcus)
Projected from a reference pathway through KEGG orthologs, so not all of it need apply to this organism.
Class: Metabolism > Carbohydrate metabolism

## Reactions
* UDP-glucose <=> UDP-glucuronate. UDP-glucose + H2O + 2 NAD+ <=> UDP-glucuronate + 2 NADH + 2 H+ (R00286, EC 1.1.1.22). Catalysed by UDPglucose 6-dehydrogenase: CJ190_005535.
* beta-D-Glucuronoside => D-Glucuronate. H2O + beta-D-Glucuronoside <=> D-Glucuronate + Alcohol (R01478, EC 3.2.1.31). Catalysed by beta-glucuronidase: uidA (CJ190_001250).
* D-Glucose 1-phosphate => UDP-glucose. UTP + D-Glucose 1-phosphate <=> Diphosphate + UDP-glucose (R00289, EC 2.7.7.9). Catalysed by UTP--glucose-1-phosphate uridylyltransferase: CJ190_006510, galU (CJ190_008020).
* 3-Dehydro-L-gulonate 6-phosphate => L-Xylulose 5-phosphate. 3-Dehydro-L-gulonate 6-phosphate + H+ <=> L-Xylulose 5-phosphate + CO2 (R07125, EC 4.1.1.85). Catalysed by 3-dehydro-L-gulonate-6-phosphate decarboxylase: CJ190_008205.
* D-Ribulose 5-phosphate <=> D-Xylulose 5-phosphate (R01529, EC 5.1.3.1). Catalysed by ribulose-phosphate 3-epimerase: rpe (CJ190_002295).
* L-Ribulose 5-phosphate <=> L-Xylulose 5-phosphate (R03244, EC 5.1.3.22). Catalysed by L-ribulose-5-phosphate 3-epimerase: CJ190_008195.
* L-Ribulose 5-phosphate <=> D-Xylulose 5-phosphate (R05850, EC 5.1.3.4). Catalysed by L-ribulose-5-phosphate 4-epimerase: araD (CJ190_008190).
